A KEGG organism pathway
Organism: Catalinimonas niigatensis (Prokaryotes > Bacteria > Bacteroidota > Catalinimonas)
Genes are placed on KEGG's reference pathway by orthology. The organism may not use every step.
Only part of this genome's gene assignments is listed here.

[Reactions]
L-Glutamate <=> Ammonia + 2-Oxoglutarate. L-Glutamate + NADP+ + H2O <=> 2-Oxoglutarate + Ammonia + NADPH + H+ (R00248, EC 1.4.1.13). Catalysed by glutamate synthase (NADPH) large chain: gltB (PZB72_18140).
L-Glutamine + 2-Oxoglutarate => L-Glutamate. 2 L-Glutamate + NADP+ <=> L-Glutamine + 2-Oxoglutarate + NADPH + H+ (R00114, EC 1.4.1.13). Catalysed by glutamate synthase (NADPH) large chain: gltB.
L-Glutamate => L-Glutamine. ATP + L-Glutamate + Ammonia <=> ADP + Orthophosphate + L-Glutamine (R00253, EC 6.3.1.2). Catalysed by glutamine synthetase: PZB72_16070.
L-Glutamine => Ammonia + L-Glutamate. L-Glutamine + H2O <=> L-Glutamate + Ammonia (R00256, EC 3.5.1.2, 6.3.5.5). Catalysed by carbamoyl-phosphate synthase large subunit: carB (PZB72_16490); carbamoyl-phosphate synthase small subunit: carA (PZB72_08840); phosphoribosylformylglycinamidine synthase subunit PurQ / glutaminase: purQ (PZB72_02375).
L-Glutamine => Carbamoyl phosphate. 2 ATP + L-Glutamine + HCO3- + H2O <=> 2 ADP + Orthophosphate + L-Glutamate + Carbamoyl phosphate (R00575, EC 6.3.5.5). Catalysed by carbamoyl-phosphate synthase large subunit: carB; carbamoyl-phosphate synthase small subunit: carA.
2-Oxoglutaramate => 2-Oxoglutarate. 2-Oxoglutaramate + H2O <=> 2-Oxoglutarate + Ammonia (R00269, EC 3.5.1.3). Catalysed by omega-amidase: PZB72_15440.
L-Glutamine => D-Glucosamine 6-phosphate. L-Glutamine + D-Fructose 6-phosphate <=> L-Glutamate + D-Glucosamine 6-phosphate (R00768, EC 2.6.1.16). Catalysed by glutamine---fructose-6-phosphate transaminase (isomerizing): glmS (PZB72_20190).
(S)-1-Pyrroline-5-carboxylate <=> L-Glutamate. (S)-1-Pyrroline-5-carboxylate + NAD+ + 2 H2O <=> L-Glutamate + NADH + H+ (R00707, EC 1.2.1.88). Catalysed by 1-pyrroline-5-carboxylate dehydrogenase: pruA (PZB72_17355).
(S)-1-Pyrroline-5-carboxylate <=> L-Glutamate. (S)-1-Pyrroline-5-carboxylate + NADP+ + 2 H2O <=> L-Glutamate + NADPH + H+ (R00708, EC 1.2.1.88). Catalysed by 1-pyrroline-5-carboxylate dehydrogenase: pruA.
2-Oxosuccinamate => Oxaloacetate. 2-Oxosuccinamate + H2O <=> Oxaloacetate + Ammonia (R00348, EC 3.5.1.3). Catalysed by omega-amidase: PZB72_15440.
L-Aspartate <=> Oxaloacetate. L-Aspartate + 2-Oxoglutarate <=> Oxaloacetate + L-Glutamate (R00355, EC 2.6.1.1). Catalysed by aspartate aminotransferase: PZB72_14865.
L-Aspartate <=> L-Asparagine. ATP + L-Aspartate + L-Glutamine + H2O <=> AMP + Diphosphate + L-Asparagine + L-Glutamate (R00578, EC 6.3.5.4). Catalysed by asparagine synthase (glutamine-hydrolysing): asnB (PZB72_07760), asnB (PZB72_10965), asnB (PZB72_13165), asnB (PZB72_28585).
N6-(1,2-Dicarboxyethyl)-AMP => Fumarate. N6-(1,2-Dicarboxyethyl)-AMP <=> Fumarate + AMP (R01083, EC 4.3.2.2). Catalysed by adenylosuccinate lyase: purB (PZB72_22505).
N-(L-Arginino)succinate => Fumarate. N-(L-Arginino)succinate <=> Fumarate + L-Arginine (R01086, EC 4.3.2.1). Catalysed by argininosuccinate lyase: argH (PZB72_02430).

The pathway described above: Alanine, aspartate and glutamate metabolism - Catalinimonas niigatensis
KEGG pathway cnq00250
Class: Metabolism > Amino acid metabolism
